One subsystem of EMBL GEMs Deinococcus frigens DSM 12807, a genome-scale metabolic model of Deinococcus frigens DSM 12807: 47 reactions and 1 gene.
The model file names no subsystems; reactions are grouped by the subsystem or pathway that their identifiers have in BiGG, VMH, KEGG or MetaCyc, so a group may be only a fragment of its pathway.

reaction | equation | compartment | EC | gene rule | PMID
23cAMP transport via diffusion (extracellular to periplasm) | 2',3'-Cyclic AMP [extracellular space] <-> 2',3'-Cyclic AMP [periplasm] | several | - | - | -
23cCMP transport via diffusion (extracellular to periplasm) | 2',3'-Cyclic CMP [extracellular space] <-> 2',3'-Cyclic CMP [periplasm] | several | - | - | -
23cGMP transport via diffusion (extracellular to periplasm) | 2',3'-Cyclic GMP [extracellular space] <-> 2',3'-Cyclic GMP [periplasm] | several | - | - | -
23cUMP transport via diffusion (extracellular to periplasm) | 2',3'-Cyclic UMP [extracellular space] <-> 2',3'-Cyclic UMP [periplasm] | several | - | - | -
LalaDgluMdapDala (pentapeptide) transport via diffusion (extracellular to periplasm) | L-alanine-D-glutamate-meso-2,6-diaminoheptanedioate-D-alanine [extracellular space] <-> L-alanine-D-glutamate-meso-2,6-diaminoheptanedioate-D-alanine [periplasm] | several | - | - | -
Adenine transport via diffusion (extracellular to periplasm) | Adenine [extracellular space] <-> Adenine [periplasm] | several | - | - | -
AMP transport via diffusion (extracellular to periplasm) | AMP [extracellular space] <-> AMP [periplasm] | several | - | - | -
GlcNAc-anhMurNAc transport via diffusion (extracellular to periplasm) | N-Acetyl-D-glucosamine(anhydrous)N-Acetylmuramic acid [extracellular space] <-> N-Acetyl-D-glucosamine(anhydrous)N-Acetylmuramic acid [periplasm] | several | - | - | -
L-arginine transport via diffusion (extracellular to periplasm) | L-Arginine [extracellular space] <-> L-Arginine [periplasm] | several | - | - | -
Cadmium (Cd+2) transport via diffusion (extracellular to periplasm) | Cadmium [extracellular space] <-> Cadmium [periplasm] | several | - | - | -
L-Cysteinylglycine transport via diffusion (extracellular to periplasm) | Cys-Gly [extracellular space] <-> Cys-Gly [periplasm] | several | - | - | -
Choline transport via diffusion (extracellular to periplasm) | Choline [extracellular space] <-> Choline [periplasm] | several | - | - | -
Cellobiose transport transport via diffusion extracellular to periplasm | Cellobiose [extracellular space] <-> Cellobiose [periplasm] | several | - | WP_029475316.1 | -
Cellobiose transport via permease | Cellobiose [periplasm] -> Cellobiose [cytosol] | several | - | - | -
CMP transport via diffusion (extracellular to periplasm) | CMP [extracellular space] <-> CMP [periplasm] | several | - | - | -
Copper (Cu+2) transport via diffusion (extracellular to periplasm) | Cu2+ [extracellular space] <-> Cu2+ [periplasm] | several | - | - | -
Cytidine transport via diffusion (extracellular to periplasm) | Cytidine [extracellular space] <-> Cytidine [periplasm] | several | - | - | -
D-Alanine transport via diffusion (extracellular to periplasm) | D-Alanine [extracellular space] <-> D-Alanine [periplasm] | several | - | - | -
DAMP transport via diffusion (extracellular to periplasm) | DAMP [extracellular space] <-> DAMP [periplasm] | several | - | - | -
D-arabinose transport via diffusion (extracellular to periplasm) | D Arabinose [extracellular space] <-> D Arabinose [periplasm] | several | - | WP_029475316.1 | -
Decanoate transport via diffusion (extracellular to periplasm) | Decanoate (n-C10:0) [extracellular space] <-> Decanoate (n-C10:0) [periplasm] | several | - | - | -
DCMP transport via diffusion (extracellular to periplasm) | DCMP [extracellular space] <-> DCMP [periplasm] | several | - | - | -
DGMP transport via diffusion (extracellular to periplasm) | DGMP [extracellular space] <-> DGMP [periplasm] | several | - | - | -
DTMP transport via diffusion (extracellular to periplasm) | DTMP [extracellular space] <-> DTMP [periplasm] | several | - | - | -
D-galactose transport via diffusion (extracellular to periplasm) | D-Galactose [extracellular space] <-> D-Galactose [periplasm] | several | - | - | -
GMP transport via diffusion (extracellular to periplasm) | GMP [extracellular space] <-> GMP [periplasm] | several | - | - | -
Guanosine transport via diffusion (extracellular to periplasm) | Guanosine [extracellular space] <-> Guanosine [periplasm] | several | - | - | -
H2O transport via diffusion (extracellular to periplasm) | H2O [extracellular space] <-> H2O [periplasm] | several | - | none (spontaneous) | -
Mercury (Hg+2) transport via diffusion (extracellular to periplasm) | Hg2+ [extracellular space] <-> Hg2+ [periplasm] | several | - | - | -
L-histidine transport via diffusion (extracellular to periplasm) | L-Histidine [extracellular space] <-> L-Histidine [periplasm] | several | - | - | -
L-isoleucine transport via diffusion (extracellular to periplasm) | L-Isoleucine [extracellular space] <-> L-Isoleucine [periplasm] | several | - | - | -
IMP transport via diffusion (extracellular to periplasm) | IMP [extracellular space] <-> IMP [periplasm] | several | - | - | -
L-leucine transport via diffusion (extracellular to periplasm) | L-Leucine [extracellular space] <-> L-Leucine [periplasm] | several | - | - | -
Melibiose transport via diffusion (extracellular to periplasm) | Melibiose [extracellular space] <-> Melibiose [periplasm] | several | - | - | -
Magnesium (Mg+2) transport via diffusion (extracellular to periplasm) | Magnesium [extracellular space] <-> Magnesium [periplasm] | several | - | - | -
Ammonia transport via diffusion (extracellular to periplasm) | Ammonium [extracellular space] <-> Ammonium [periplasm] | several | - | none (spontaneous) | -
Nitrate transport via diffusion (extracellular to periplasm) | Nitrate [extracellular space] <-> Nitrate [periplasm] | several | - | - | -
Octanoate transport via diffusion (extracellular to periplasm) | Octanoate (n-C8:0) [extracellular space] <-> Octanoate (n-C8:0) [periplasm] | several | - | - | -
Propionate transport via diffusion | Propionate (n-C3:0) [extracellular space] <-> Propionate (n-C3:0) [periplasm] | several | - | - | -
L-Prolinylglycine transport via diffusion (extracellular to periplasm) | L-Prolinylglycine [extracellular space] <-> L-Prolinylglycine [periplasm] | several | - | - | -
Pyridoxamine transport via diffusion (extracellular) | Pyridoxamine [extracellular space] <-> Pyridoxamine [periplasm] | several | - | - | -
Ribose transport via diffusion (extracellular to periplasm) | D-Ribose [extracellular space] <-> D-Ribose [periplasm] | several | - | - | -
Salicin transport transport via diffusion extracellular to periplasm | Salicin [extracellular space] <-> Salicin [periplasm] | several | - | WP_029475316.1 | -
Thiamine transport via diffusion (extracellular to periplasm) | Thiamin [extracellular space] <-> Thiamin [periplasm] | several | - | - | -
UMP transport via diffusion (extracellular to periplasm) | UMP [extracellular space] <-> UMP [periplasm] | several | - | - | -
XMP transport via diffusion (extracellular to periplasm) | Xanthosine 5'-phosphate [extracellular space] <-> Xanthosine 5'-phosphate [periplasm] | several | - | - | -
Xanthosine transport via diffusion (extracellular to periplasm) | Xanthosine [extracellular space] <-> Xanthosine [periplasm] | several | - | - | -

Subsystem: Transport, Outer Membrane Porin